Organism: Fontisphaera persica B-154, genome GCF_024832785.1 (Verrucomicrobiota); 10 of 21 orthologous groups of one pathway present.

- TufA, Translation elongation factor EF-Tu, a GTPase (COG0050): NXS98_RS00080 (WP_283846412.1, 396 aa)
- Pth, Peptidyl-tRNA hydrolase (COG0193; EC 3.1.1.29): NXS98_RS13715 (WP_283845584.1, 203 aa)
- PrfA, Protein chain release factor RF1 (COG0216): NXS98_RS17360 (WP_283846318.1, 366 aa)
- Efp, Translation elongation factor P (EF-P)/translation initiation factor 5A (eIF-5A) (COG0231): NXS98_RS17435 (WP_283846336.1, 185 aa)
- Tsf, Translation elongation factor EF-Ts (COG0264): NXS98_RS08515 (WP_283848067.1, 279 aa)
- InfC, Translation initiation factor IF-3 (COG0290): NXS98_RS00960 (WP_283846583.1, 253 aa)
- InfA, Translation initiation factor IF-1 (COG0361): NXS98_RS00260 (WP_283846448.1, 76 aa), NXS98_RS16110 (WP_283846074.1, 73 aa)
- FusA, Translation elongation factor EF-G, a GTPase (COG0480): NXS98_RS00145 (WP_283846423.1, 724 aa), NXS98_RS07080 (WP_283847780.1, 697 aa)
- InfB, Translation initiation factor IF-2, a GTPase (COG0532): NXS98_RS13600 (WP_283845561.1, 886 aa)
- PrfB, Protein chain release factor PrfB (COG1186): NXS98_RS11390 (WP_283845105.1, 381 aa)
Not found in this genome: SUI1 (COG0023), SUI2 (COG1093), GCD2 (COG1184), eRF1 (COG1503), GCD7 (COG1601), TIF6 (COG1976), EFB1 (COG2092), SelB (COG3276), PrfC (COG4108), TEF1 (COG5256), GCD11 (COG5257)

Pathway or system: Translation factors.
